MapMan bin: External stimuli response > salinity > SOS (Salt Overly Sensitive) signalling pathway > SOS3-SOS2 signalling
Species: Eragrostis curvula
Database: MapMan bin assignment (PLAZA 5.0)
Identifier: 26.6.1.1
Parent bin: External stimuli response > salinity > SOS (Salt Overly Sensitive) signalling pathway
Child terms with annotated genes: External stimuli response > salinity > SOS (Salt Overly Sensitive) signalling pathway > SOS3-SOS2 signalling > calcium-dependent SOS2 activator (SOS3) (4); External stimuli response > salinity > SOS (Salt Overly Sensitive) signalling pathway > SOS3-SOS2 signalling > protein kinase (SOS2) (2); External stimuli response > salinity > SOS (Salt Overly Sensitive) signalling pathway > SOS3-SOS2 signalling > calcium-dependent regulatory protein (SCaBP8/CBL10) (4)

External stimuli response > salinity > SOS (Salt Overly Sensitive) signalling pathway > SOS3-SOS2 signalling > calcium-dependent SOS2 activator (SOS3) (4):
EJB05_24162, EJB05_24163, EJB05_24174, EJB05_36680

External stimuli response > salinity > SOS (Salt Overly Sensitive) signalling pathway > SOS3-SOS2 signalling > protein kinase (SOS2) (2):
EJB05_41488, EJB05_41504

External stimuli response > salinity > SOS (Salt Overly Sensitive) signalling pathway > SOS3-SOS2 signalling > calcium-dependent regulatory protein (SCaBP8/CBL10) (4):
EJB05_16045 EJB05_17250 EJB05_22826 EJB05_49339
